Base excision repair - Sarcophilus harrisii (Tasmanian devil)
KEGG pathway shr03410
Organism: Sarcophilus harrisii (Tasmanian devil) (Eukaryotes > Animals > Mammals > other Metatheria)
Derived from the reference map by orthology, which does not show that the pathway is active here.
Class: Genetic Information Processing > Replication and repair

[Genes]
  OGG1 (100929049): N-glycosylase/DNA lyase isoform X1 [K03660; EC 3.2.2.-, 4.2.99.18]
  NTHL1 (100918186): endonuclease III-like protein 1 [K10773; EC 3.2.2.-, 4.2.99.18]
  NEIL1 (100934488): endonuclease 8-like 1 [K10567; EC 3.2.2.-, 4.2.99.18]
  NEIL2 (100922780): endonuclease 8-like 2 [K10568; EC 3.2.2.-, 4.2.99.18]
  NEIL3 (100930463): endonuclease 8-like 3 isoform X1 [K10569; EC 3.2.2.-, 4.2.99.18]
  UNG (100932681): uracil-DNA glycosylase [K03648; EC 3.2.2.27]
  SMUG1 (100930371): single-strand selective monofunctional uracil DNA glycosylase isoform X1 [K10800; EC 3.2.2.-]
  MUTYH (100915600): adenine DNA glycosylase [K03575; EC 3.2.2.31]
  MPG (100921229): DNA-3-methyladenine glycosylase isoform X2 [K03652; EC 3.2.2.21]
  MBD4 (100916095): methyl-CpG-binding domain protein 4 isoform X2 [K10801; EC 3.2.2.-]
  TDG (100920398): G/T mismatch-specific thymine DNA glycosylase isoform X1 [K20813; EC 3.2.2.29]
  APEX1 (100924341): DNA-(apurinic or apyrimidinic site) lyase isoform X1 [K10771; EC 3.1.11.2]
  PNKP (100928810): bifunctional polynucleotide phosphatase/kinase [K08073; EC 3.1.3.32, 2.7.1.78]
  TDP1 (100933184): tyrosyl-DNA phosphodiesterase 1 [K10862; EC 3.1.4.-]
  POLB (100929187): DNA polymerase beta [K02330; EC 2.7.7.7, 4.2.99.-]
  POLL (100929690): DNA polymerase lambda [K03512; EC 2.7.7.7, 4.2.99.-]
  HMGB1 (100932515): high mobility group protein B1 [K10802]
  PARP1 (100933419): poly [ADP-ribose] polymerase 1 [K24070; EC 2.4.2.30]
  PARP2 (100914243): poly [ADP-ribose] polymerase 2 isoform X1 [K10798, K28005; EC 2.4.2.-, 2.4.2.30]
  PARP3 (100913229): protein mono-ADP-ribosyltransferase PARP3 [K10798; EC 2.4.2.-]
  PARP4 (100927679): protein mono-ADP-ribosyltransferase PARP4 [K10798; EC 2.4.2.-]
  PARG (100922674): poly(ADP-ribose) glycohydrolase isoform X2 [K07759; EC 3.2.1.143]
  ADPRS (100926386): ADP-ribose glycohydrolase ARH3 [K11687; EC 3.2.1.143]
  APTX (100934939): aprataxin [K10863; EC 3.6.1.70, 3.6.1.71, 3.6.1.72]
  XRCC1 (100919247): DNA repair protein XRCC1 isoform X1 [K10803]
  POLG (100932218): DNA polymerase subunit gamma-1 [K02332; EC 2.7.7.7]
  LIG3 (100917603): DNA ligase 3 isoform X1 [K10776; EC 6.5.1.1]
  POLD1 (100929827): DNA polymerase delta catalytic subunit [K02327; EC 2.7.7.7]
  POLD2 (100917640): DNA polymerase delta subunit 2 [K02328]
  POLD3 (100917934): DNA polymerase delta subunit 3 isoform X1 [K03504]
  POLD4 (100914079): DNA polymerase delta subunit 4 [K03505]
  POLE (100930494): DNA polymerase epsilon catalytic subunit A isoform X1 [K02324; EC 2.7.7.7]
  POLE2 (100930921): DNA polymerase epsilon subunit 2 [K02325; EC 2.7.7.7]
  POLE3 (100926444): DNA polymerase epsilon subunit 3 [K02326; EC 2.7.7.7]
  POLE4 (100931799): DNA polymerase epsilon subunit 4 [K03506; EC 2.7.7.7]
  PCNA (100924873): proliferating cell nuclear antigen [K04802]
  RFC1 (105750917): replication factor C subunit 1 [K10754]
  RFC2 (100914917): replication factor C subunit 2 [K10755]
  RFC4 (100920981): replication factor C subunit 4 [K10755]
  RFC3 (100917156): replication factor C subunit 3 [K10756]
  RFC5 (100918441): replication factor C subunit 5 [K10756]
  FEN1 (100921900): flap endonuclease 1 [K04799; EC 3.1.-.-]
  LIG1 (100927773): DNA ligase 1 isoform X1 [K10747; EC 6.5.1.1, 6.5.1.6, 6.5.1.7]
